Organism: Pyrobaculum ferrireducens. Proteins placed by automatic annotation (unreviewed entries).

Other members. Genes: P186_0397 (G7VGE0)

Pathway: coenzyme F420 biosynthesis (cofactor biosynthesis) in Pyrobaculum ferrireducens.
